Cell division > meiotic recombination > meiotic crossover > class I interference-sensitive crossover pathway > transverse filament protein of synaptonemal complex (ZYP1/ZIP1)
Lotus japonicus, MapMan bin assignment (MapMan store resource 543)

Identifier: 13.3.5.1.4
Parent bin: Cell division > meiotic recombination > meiotic crossover > class I interference-sensitive crossover pathway

Genes assigned to this bin (1):
- lotjagi1g1v0146000
